Hyaluronan biosynthesis in Emberiza fucata

Class: Glycan biosynthesis. Proteins placed by automatic annotation (unreviewed entries).

Member: hyaluronan synthase (EC 2.4.1.212). Genes: Has2 (EMBFUC_R08227, A0A7K4VEQ3)
  [hyaluronan](n) + UDP-N-acetyl-alpha-D-glucosamine = N-acetyl-beta-D-glucosaminyl-(1->4)-[hyaluronan](n) + UDP + H(+) [RHEA:20465]
  N-acetyl-beta-D-glucosaminyl-(1->4)-[hyaluronan](n) + UDP-alpha-D-glucuronate = [hyaluronan](n+1) + UDP + H(+) [RHEA:12528]
